Pyrimidine degradation in Olivibacter SDN3

Genome GCF_014334135.1 (Bacteroidota); 6 of 7 orthologous groups present.

- SsuD, Pyrimidine monooxygenase RutA (COG2141; EC 1.14.99.46): H8S90_RS09735 (WP_187342355.1, 340 aa), H8S90_RS18930 (WP_187339385.1, 341 aa), H8S90_RS22155 (WP_187339967.1, 334 aa)
  (1) uracil + FMNH2 + NADH + O2 = (Z)-3-ureidoacrylate + FMN + NAD(+) + H2O + H(+). (2) thymine + FMNH2 + NADH + O2 = (Z)-2-methylureidoacrylate + FMN + NAD(+) + H2O + H(+)
- PncA, Ureidoacrylate amidohydrolase (COG1335; EC 3.5.1.110): H8S90_RS03295 (WP_187341176.1, 198 aa), H8S90_RS18915 (WP_187339382.1, 229 aa), H8S90_RS19005 (WP_187339399.1, 217 aa)
  (1) (Z)-3-ureidoacrylate + H2O + H(+) = (Z)-3-aminoacrylate + NH4(+) + CO2. (2) (Z)-2-methylureidoacrylate + H2O + H(+) = (Z)-2-methylaminoacrylate + NH4(+) + CO2
- RidA, Enamine deaminase RidA (COG0251; EC 3.5.99.10): H8S90_RS03945 (WP_187341294.1, 178 aa), H8S90_RS03950 (WP_187341295.1, 155 aa), H8S90_RS04755 (WP_187341438.1, 126 aa), H8S90_RS06860 (WP_187341823.1, 130 aa), H8S90_RS08225 (WP_187342076.1, 126 aa), H8S90_RS10010 (WP_187342404.1, 130 aa), H8S90_RS15790 (WP_222852113.1, 160 aa), H8S90_RS18920 (WP_187339383.1, 130 aa), H8S90_RS21420 (WP_187339837.1, 156 aa)
  (1) 2-iminobutanoate + H2O = 2-oxobutanoate + NH4(+). (2) 2-iminopropanoate + H2O = pyruvate + NH4(+)
- NfnB, Malonic semialdehyde reductase (COG0778; EC 1.1.1.298): H8S90_RS01540 (WP_148918225.1, 210 aa), H8S90_RS06205 (WP_187341708.1, 190 aa), H8S90_RS08500 (WP_187342126.1, 352 aa), H8S90_RS08655 (WP_187342155.1, 353 aa), H8S90_RS12425 (WP_187342819.1, 209 aa), H8S90_RS14605 (WP_187338597.1, 210 aa)
  3-hydroxypropanoate + NADP(+) = 3-oxopropanoate + NADPH + H(+)
- YdfG, 3-hydroxy acid dehydrogenase (COG4221; 1.1.1.298;EC 1.1.1.381): H8S90_RS10170 (WP_187342431.1, 252 aa), H8S90_RS13180 (WP_187338335.1, 277 aa), H8S90_RS13715 (WP_187338437.1, 279 aa), H8S90_RS14975 (WP_187338669.1, 248 aa), H8S90_RS15225 (WP_187338714.1, 275 aa), H8S90_RS18815 (WP_187339366.1, 247 aa), H8S90_RS25540 (WP_187340560.1, 254 aa)
  3-hydroxypropanoate + NADP(+) = 3-oxopropanoate + NADPH + H(+); L-allo-threonine + NADP(+) = aminoacetone + CO2 + NADPH
- RutF, NADH-flavin reductase (COG1853; EC 1.5.1.42): H8S90_RS10330 (WP_187342459.1, 298 aa), H8S90_RS16285 (WP_187338907.1, 294 aa)
  FMNH2 + NAD(+) = FMN + NADH + 2 H(+)
Not found in this genome: UraA (COG2233)
